Reactions with no subsystem in Desulfacinum infernum DSM 9756
Subsystem of EMBL GEMs Desulfacinum infernum DSM 9756, a genome-scale metabolic model of Desulfacinum infernum DSM 9756. It holds 25 reactions and 18 genes.

reaction | equation | compartment | EC | gene rule | PMID
ALCD3: Alcohol dehydrogenase (propanol) | NAD+ + 1-Propanol <=> H+ + NADH + Propanal | cytosol | 1.1.1.202 | WP_073038938.1 or WP_073038944.1 | -
ASR2: Arsenate reductase (thioredoxin) | Arsenate + Reduced thioredoxin => Arsenite + H2O + Oxidized thioredoxin | cytosol | 1.20.4.4 | WP_073040926.1 | -
CYSTAi: Cysteine transaminase irreversible | L-Glutamate + Mercaptopyruvate => 2-Oxoglutarate + L-Cysteine | cytosol | 2.6.1.3 | - | -
CYSLY3: Cysteine lyase (nadph) | L-Cysteine + H+ + NADPH => L-Alanine + Hydrogen sulfide + NADP+ | cytosol | - | WP_084076338.1 | -
Growth: Biomass reaction | 0.000215957 10-Formyltetrahydrofolate + 0.497466 L-Alanine + 0.000215957 S-Adenosyl-L-methionine + 0.286451 L-Arginine + 0.233442 L-Asparagine + 0.233442 L-Aspartate + 52.4155 ATP + 0.00504062 Calcium + 0.00504062 Chloride + 0.000557809 CoA + 9.68419e-05 Co2+ + 0.129292 CTP + 0.000686609 Cu2+ + 0.0886878 L-Cysteine + 0.0253397 DATP + 0.0261638 DCTP + 0.0261638 DGTP + 0.0253397 DTTP + 0.000215957 FAD + 0.00650293 Fe2+ + 0.00756142 Fe3+ + 0.254849 L-Glutamine + 0.254849 L-Glutamate + 0.59329 Glycine + 0.208303 GTP + 47.0666 H2O + 0.0917461 L-Histidine + 0.281354 L-Isoleucine + 0.189029 Potassium + 0.436303 L-Leucine + 0.332324 L-Lysine + 0.148832 L-Methionine + 0.00840103 Magnesium + 0.000215957 5,10-Methylenetetrahydrofolate + 0.000669178 Mn2+ + 9.68419e-05 Menaquinol 8 + 0.00177318 NAD+ + 0.000432883 NADP+ + 0.179414 L-Phenylalanine + 0.214074 L-Proline + 0.000215957 Pyridoxal 5'-phosphate + 0.000215957 Riboflavin + 0.208977 L-Serine + 0.004201 Sulfate + 0.000215957 5,6,7,8-Tetrahydrofolate + 0.000215957 Thiamine diphosphate + 0.245675 L-Threonine + 0.0550478 L-Tryptophan + 0.133541 L-Tyrosine + 0.0968419 Undecaprenyl-diphospho-N-acetylmuramoyl-(N-acetylglucosamine)-L-ala-D-glu-meso-2,6-diaminopimeloyl-D-ala-D-ala + 0.139553 UTP + 0.409798 L-Valine + 0.000330231 Zinc => 52.2462 ADP + 52.2462 H+ + 52.242 Phosphate + 0.749462 Diphosphate | cytosol | - | - | -
CYSTS_2: Cystathionine b synthase | L-Homocysteine + L-Serine => H2O + L Cystathionine | cytosol | - | - | -
CYSTGL_1: Cystathionine g lyase | H2O + L Cystathionine => 2-Oxobutanoate + L-Cysteine + Ammonium | cytosol | - | WP_073042118.1 | -
ECOAH5_2: 3 hydroxyacyl CoA dehydratase  3 hydroxydodecanoyl CoA | (S)-3-Hydroxydodecanoyl-CoA <=> H2O + Trans Dodec 2 enoyl CoA | cytosol | - | WP_073038418.1 | -
FLDO: NAD(P)H-flavin oxidoreductase | Reduced FMN + NADP+ => FMN + H+ + NADPH | cytosol | 1.5.1.39 | - | -
HACD1_2: 3 hydroxyacyl CoA dehydrogenase  acetoacetyl CoA | Acetoacetyl-CoA + H+ + NADH <=> NAD+ + S 3 Hydroxybutyryl CoA | cytosol | - | WP_073035811.1 | -
ECOAH1_2: 3 hydroxyacyl CoA dehydratase  3 hydroxybutanoyl CoA | S 3 Hydroxybutyryl CoA <=> Crotonoyl-CoA + H2O | cytosol | - | WP_073038418.1 | -
KARA1i: Acetohydroxy acid isomeroreductase | (S)-2-Acetolactate + H+ + NADPH => (R)-2,3-Dihydroxy-3-methylbutanoate + NADP+ | cytosol | 1.1.1.86 | WP_073040954.1 | -
KAT2: 3-ketoacyl-CoA thiolase | 3-Oxohexanoyl-CoA + CoA => Acetyl-CoA + Butanoyl-CoA | cytosol | 2.3.1.9 | WP_073041043.1 or WP_073041505.1 | -
HMGCOASi: Hydroxymethylglutaryl CoA synthase (ir) | Acetoacetyl-CoA + Acetyl-CoA + H2O => CoA + H+ + Hydroxymethylglutaryl CoA | cytosol | 2.3.3.10 | WP_084076372.1 | -
KAT3: 3-ketoacyl-CoA thiolase | 3-Oxooctanoyl-CoA + CoA => Acetyl-CoA + Hexanoyl-CoA (n-C6:0CoA) | cytosol | 2.3.1.9 | WP_073041043.1 or WP_073041505.1 | -
KAT4: 3-ketoacyl-CoA thiolase | 3-Oxodecanoyl-CoA + CoA => Acetyl-CoA + Octanoyl-CoA (n-C8:0CoA) | cytosol | 2.3.1.9 | WP_073041043.1 or WP_073041505.1 | -
KAT5: 3-ketoacyl-CoA thiolase | 3-Oxododecanoyl-CoA + CoA => Acetyl-CoA + Decanoyl-CoA (n-C10:0CoA) | cytosol | 2.3.1.9 | WP_073041043.1 or WP_073041505.1 | -
KAT6: 3-ketoacyl-CoA thiolase | 3-Oxotetradecanoyl-CoA + CoA => Acetyl-CoA + Dodecanoyl-CoA (n-C12:0CoA) | cytosol | 2.3.1.9 | WP_073041043.1 or WP_073041505.1 | -
KAT7: 3-ketoacyl-CoA thiolase | 3-Oxohexadecanoyl-CoA + CoA => Acetyl-CoA + Tetradecanoyl-CoA (n-C14:0CoA) | cytosol | 2.3.1.9 | WP_073041043.1 or WP_073041505.1 | -
PGK_1: Phosphoglycerate kinase | 3-Phospho-D-glyceroyl phosphate + ADP <=> 3-Phospho-D-glycerate + ATP | cytosol | - | WP_073038485.1 | -
PGM_1: Phosphoglycerate mutase | 3-Phospho-D-glycerate <=> D-Glycerate 2-phosphate | cytosol | 5.4.2.12 | WP_073038137.1 | -
AOR_CL: Acetaldehyde:ferredoxin oxidoreductase | Acetaldehyde + H2O + Ferredoxin (oxidized form 4:2) => Acetate + 3 H+ + Ferredoxin (reduced form 4:2) | cytosol | - | WP_073037802.1 | -
FRNDPR2r_1: Ferredoxin : nadp reductase | H+ + NADH + 2 NADP+ + Ferredoxin (reduced form 4:2) => NAD+ + 2 NADPH + Ferredoxin (oxidized form 4:2) | cytosol | - | WP_084076203.1 | -
NIT1b_1: Nitrogenase | 16 ATP + 16 H2O + 4 Ferredoxin (reduced form 4:2) + Nitrogen => 16 ADP + 6 H+ + H2 + 2 Ammonium + 16 Phosphate + 4 Ferredoxin (oxidized form 4:2) | cytosol | - | WP_073041678.1 and WP_073041681.1 and WP_073041683.1 | -
SULR3_1: Sulfite reductase (ferredoxin dependent) | 8 H+ + Sulfite + 3 Ferredoxin (reduced form 4:2) => 3 H2O + Hydrogen sulfide + 3 Ferredoxin (oxidized form 4:2) | cytosol | - | - | -